UMP biosynthesis via de novo pathway in Flavobacterium cupreum

Class: Pyrimidine metabolism. Proteins placed by automatic annotation (unreviewed entries).

Sub-pathway: (S)-dihydroorotate from bicarbonate
Step 1 of 3: carbamoyl-phosphate synthase (glutamine-hydrolyzing) (EC 6.3.5.5); glutaminase (EC 3.5.1.2). Genes: carA (D0817_11530, A0A434A7W5)
  hydrogencarbonate + L-glutamine + 2 ATP + H2O = carbamoyl phosphate + L-glutamate + 2 ADP + phosphate + 2 H(+) [RHEA:18633]
  L-glutamine + H2O = L-glutamate + NH4(+) [RHEA:15889]
Step 2 of 3: aspartate carbamoyltransferase (EC 2.1.3.2). Genes: pyrB (D0817_13020, A0A434A6X0)
  carbamoyl phosphate + L-aspartate = N-carbamoyl-L-aspartate + phosphate + H(+) [RHEA:20013]

Sub-pathway: orotate from (S)-dihydroorotate (quinone route)
Step 1 of 1: dihydroorotate dehydrogenase (quinone) (EC 1.3.5.2). Genes: pyrD (D0817_02915, A0A434ABA5)
  (S)-dihydroorotate + a quinone = orotate + a quinol [RHEA:30187]

Sub-pathway: UMP from orotate
Step 1 of 2: orotate phosphoribosyltransferase (EC 2.4.2.10). Genes: pyrE (D0817_04740, A0A434ACA4)
  orotidine 5'-phosphate + diphosphate = orotate + 5-phospho-alpha-D-ribose 1-diphosphate [RHEA:10380]
Step 2 of 2: orotidine-5'-phosphate decarboxylase (EC 4.1.1.23). Genes: pyrF (D0817_03435, A0A434ABI6)
  orotidine 5'-phosphate + H(+) = UMP + CO2 [RHEA:11596]
